# Monobactam biosynthesis - Rhodomicrobium vannielii
KEGG pathway rva00261
Organism: Rhodomicrobium vannielii (Prokaryotes > Bacteria > Alphaproteobacteria > Rhodomicrobium)
The steps and any description are KEGG's general ones. This genome's genes are matched to them by orthology.
Class: Metabolism > Biosynthesis of other secondary metabolites

Reactions
- L-Aspartate => 4-Phospho-L-aspartate. ATP + L-Aspartate <=> ADP + 4-Phospho-L-aspartate (R00480, EC 2.7.2.4). Catalysed by aspartate kinase: Rvan_2733.
- Sulfate => Adenylyl sulfate. ATP + Sulfate <=> Diphosphate + Adenylyl sulfate (R00529, EC 2.7.7.4). Catalysed by sulfate adenylyltransferase subunit 1: Rvan_2159; sulfate adenylyltransferase subunit 2: Rvan_2160.
- Pyruvate + L-Aspartate 4-semialdehyde => (2S,4S)-4-Hydroxy-2,3,4,5-tetrahydrodipicolinate. L-Aspartate 4-semialdehyde + Pyruvate <=> (2S,4S)-4-Hydroxy-2,3,4,5-tetrahydrodipicolinate + H2O (R10147, EC 4.3.3.7). Catalysed by 4-hydroxy-tetrahydrodipicolinate synthase: Rvan_2645.
- (2S,4S)-4-Hydroxy-2,3,4,5-tetrahydrodipicolinate => 2,3,4,5-Tetrahydrodipicolinate. 2,3,4,5-Tetrahydrodipicolinate + NAD+ + H2O <=> (2S,4S)-4-Hydroxy-2,3,4,5-tetrahydrodipicolinate + NADH + H+ (R04198, EC 1.17.1.8). Catalysed by 4-hydroxy-tetrahydrodipicolinate reductase: Rvan_0675.
- (2S,4S)-4-Hydroxy-2,3,4,5-tetrahydrodipicolinate => 2,3,4,5-Tetrahydrodipicolinate. 2,3,4,5-Tetrahydrodipicolinate + NADP+ + H2O <=> (2S,4S)-4-Hydroxy-2,3,4,5-tetrahydrodipicolinate + NADPH + H+ (R04199, EC 1.17.1.8). Catalysed by 4-hydroxy-tetrahydrodipicolinate reductase: Rvan_0675.

Other genes on the map
- Rvan_3485: aspartate-semialdehyde dehydrogenase [K00133; EC 1.2.1.11]
